PHAs Metabolism in Stenotrophomonas ginsengisoli DSM 24757
Subsystem of EMBL GEMs Stenotrophomonas ginsengisoli DSM 24757, a genome-scale metabolic model of Stenotrophomonas ginsengisoli DSM 24757. It holds 10 reactions and 1 gene.
The model file names no subsystems; reactions are grouped by the subsystem or pathway that their identifiers have in BiGG, VMH, KEGG or MetaCyc, so a group may be only a fragment of its pathway.

1. 3 Hydroxyacyl ACPCoA Transacylase (3HAACOAT100)
   (R)-3-Hydroxydecanoyl-[acyl-carrier protein] + CoA <-> Acyl carrier protein + (R)-Hydroxydecanoyl-CoA  (cytosol)

2. 3 Hydroxyacyl ACPCoA Transacylase (3HAACOAT120)
   (R)-3-Hydroxydodecanoyl-[acyl-carrier protein] + CoA <-> Acyl carrier protein + (R)-3-Hydroxydodecanoyl-CoA  (cytosol)

3. 3 Hydroxyacyl ACPCoA Transacylase (3HAACOAT140)
   (R)-3-Hydroxytetradecanoyl-[acyl-carrier protein] + CoA <-> Acyl carrier protein + (R)-3-hydroxytetradecanoyl-coa  (cytosol)

4. 3 Hydroxyacyl ACPCoA Transacylase (3HAACOAT60)
   (R)-3-Hydroxyhexanoyl-[acyl-carrier protein] + CoA <-> Acyl carrier protein + (R)-Hydroxyhexanoyl-CoA  (cytosol)

5. 3 Hydroxyacyl ACPCoA Transacylase (3HAACOAT80)
   (R)-3-Hydroxyoctanoyl-[acyl-carrier protein] + CoA <-> Acyl carrier protein + (R)-Hydroxyoctanoyl-CoA  (cytosol)

6. 3R  3 Hydroxyacyl CoANADP oxidoreductase (RHACOAR80), EC 1.1.1.36
   3-Oxooctanoyl-CoA + H+ + NADPH <-> NADP+ + (R)-Hydroxyoctanoyl-CoA  (cytosol)
   Genes: WP_057636565.1

7. 3R  3 Hydroxyacyl CoANADP oxidoreductase (RHACOAR60), EC 1.1.1.36
   3-Oxohexanoyl-CoA + H+ + NADPH <-> NADP+ + (R)-Hydroxyhexanoyl-CoA  (cytosol)
   Genes: WP_057636565.1

8. 3R  3 Hydroxyacyl CoANADP oxidoreductase (RHACOAR140), EC 1.1.1.36
   3-Oxotetradecanoyl-CoA + H+ + NADPH <-> NADP+ + (R)-3-hydroxytetradecanoyl-coa  (cytosol)
   Genes: WP_057636565.1

9. R  Hydroxyacyl CoANADP oxidoreductase (RHACOAR120)
   3-Oxododecanoyl-CoA + H+ + NADPH <-> NADP+ + (R)-3-Hydroxydodecanoyl-CoA  (cytosol)
   Genes: WP_057636565.1

10. 3R  3 Hydroxyacyl CoANADP oxidoreductase (RHACOAR100), EC 1.1.1.36
   3-Oxodecanoyl-CoA + H+ + NADPH <-> NADP+ + (R)-Hydroxydecanoyl-CoA  (cytosol)
   Genes: WP_057636565.1